Organism: Streptomyces glaucescens. Proteins placed by automatic annotation (unreviewed entries).

Member: cytochrome-c oxidase (EC 7.1.1.9). Genes: ctaD1 (SGLAU_00820, A0A089WXN9), ctaD2 (SGLAU_09820, A0A089XA35)
  4 Fe(II)-[cytochrome c] + O2 + 8 H(+)(in) = 4 Fe(III)-[cytochrome c] + 2 H2O + 4 H(+)(out) [RHEA:11436]

Pathway: oxidative phosphorylation (energy metabolism) in Streptomyces glaucescens.
